Adenosylcobalamin biosynthesis in Granulicella sibirica

Class: Cofactor biosynthesis. Proteins placed by automatic annotation (unreviewed entries).

Sub-pathway: cob(II)yrinate a,c-diamide from sirohydrochlorin (anaerobic route)
Step 10 of 10: cobyrinate a,c-diamide synthase (glutamine-hydrolyzing) (EC 6.3.5.11). Genes: cbiA (GRAN_0231, A0A4Q0T5R4)
  cob(II)yrinate + 2 L-glutamine + 2 ATP + 2 H2O = cob(II)yrinate a,c diamide + 2 L-glutamate + 2 ADP + 2 phosphate + 2 H(+) [RHEA:26289]

Sub-pathway: adenosylcobalamin from cob(II)yrinate a,c-diamide
Step 2 of 7: corrinoid adenosyltransferase (EC 2.5.1.17). Genes: GRAN_0221 (A0A4Q0T5Q4)
  2 cob(II)yrinate a,c diamide + reduced [electron-transfer flavoprotein] + 2 ATP = 2 adenosylcob(III)yrinate a,c-diamide + 2 triphosphate + oxidized [electron-transfer flavoprotein] + 3 H(+) [RHEA:11528]
  2 cob(II)alamin + reduced [electron-transfer flavoprotein] + 2 ATP = 2 adenosylcob(III)alamin + 2 triphosphate + oxidized [electron-transfer flavoprotein] + 3 H(+) [RHEA:28671]
Step 5 of 7: adenosylcobinamide-phosphate guanylyltransferase (EC 2.7.7.62); adenosylcobinamide kinase (EC 2.7.1.156). Genes: GRAN_0232 (A0A4Q0T267)
  adenosylcob(III)inamide phosphate + GTP + H(+) = adenosylcob(III)inamide-GDP + diphosphate [RHEA:22712]
  adenosylcob(III)inamide + GTP = adenosylcob(III)inamide phosphate + GDP + H(+) [RHEA:15765]
  adenosylcob(III)inamide + ATP = adenosylcob(III)inamide phosphate + ADP + H(+) [RHEA:15769]
Step 7 of 7: adenosylcobinamide-GDP ribazoletransferase (EC 2.7.8.26). Genes: cobS (GRAN_0224, A0A4V1L5T8)
  alpha-ribazole + adenosylcob(III)inamide-GDP = adenosylcob(III)alamin + GMP + H(+) [RHEA:16049]
  alpha-ribazole 5'-phosphate + adenosylcob(III)inamide-GDP = adenosylcob(III)alamin 5'-phosphate + GMP + H(+) [RHEA:23560]

Not placed at a step:
Other members. Genes: cobD (GRAN_0218, A0A4Q0T4E5), cobQ (GRAN_0219, A0A4Q0T4I2)
